# Amino sugar and nucleotide sugar metabolism - Citrobacter koseri
KEGG pathway cko00520
Organism: Citrobacter koseri (Prokaryotes > Bacteria > Enterobacteria > Citrobacter)
The steps and any description are KEGG's general ones. This genome's genes are matched to them by orthology.
Class: Metabolism > Glycan biosynthesis and metabolism

[UDP-MurNAc biosynthesis, Fru-6P => UDP-MurNAc (module M00995, complete in this genome)]
1. D-Fructose 6-phosphate => D-Glucosamine 6-phosphate. L-Glutamine + D-Fructose 6-phosphate <=> L-Glutamate + D-Glucosamine 6-phosphate (R00768, EC 2.6.1.16). Catalysed by glutamine---fructose-6-phosphate transaminase (isomerizing): CKO_00066.
2. D-Glucosamine 6-phosphate <=> alpha-D-Glucosamine 1-phosphate. alpha-D-Glucosamine 1-phosphate <=> D-Glucosamine 6-phosphate (R02060, EC 5.4.2.10). Catalysed by phosphoglucosamine mutase: CKO_04577.
3. alpha-D-Glucosamine 1-phosphate => N-Acetyl-alpha-D-glucosamine 1-phosphate. Acetyl-CoA + alpha-D-Glucosamine 1-phosphate <=> CoA + N-Acetyl-alpha-D-glucosamine 1-phosphate (R05332, EC 2.3.1.157). Catalysed by bifunctional UDP-N-acetylglucosamine pyrophosphorylase / glucosamine-1-phosphate N-acetyltransferase: CKO_00067.
4. N-Acetyl-alpha-D-glucosamine 1-phosphate => UDP-N-acetyl-alpha-D-glucosamine. UTP + N-Acetyl-alpha-D-glucosamine 1-phosphate <=> Diphosphate + UDP-N-acetyl-alpha-D-glucosamine (R00416, EC 2.7.7.23). Catalysed by bifunctional UDP-N-acetylglucosamine pyrophosphorylase / glucosamine-1-phosphate N-acetyltransferase: CKO_00067.
5. UDP-N-acetyl-alpha-D-glucosamine => UDP-N-acetyl-3-(1-carboxyvinyl)-D-glucosamine. Phosphoenolpyruvate + UDP-N-acetyl-alpha-D-glucosamine <=> UDP-N-acetyl-3-(1-carboxyvinyl)-D-glucosamine + Orthophosphate (R00660, EC 2.5.1.7). Catalysed by UDP-N-acetylglucosamine 1-carboxyvinyltransferase: CKO_04592.
6. UDP-N-acetyl-3-(1-carboxyvinyl)-D-glucosamine => UDP-N-acetylmuramate. UDP-N-acetylmuramate + NAD+ <=> UDP-N-acetyl-3-(1-carboxyvinyl)-D-glucosamine + NADH + H+ (R03191, EC 1.3.1.98). Catalysed by UDP-N-acetylmuramate dehydrogenase: CKO_03019. Alternatively: UDP-N-acetylmuramate + NADP+ <=> UDP-N-acetyl-3-(1-carboxyvinyl)-D-glucosamine + NADPH + H+ (R03192, EC 1.3.1.98). Catalysed by UDP-N-acetylmuramate dehydrogenase: CKO_03019.

[UDP-Glc biosynthesis, Glc => UDP-Glc (module M00549, complete in this genome)]
1. alpha-D-Glucose => alpha-D-Glucose 6-phosphate. ATP + alpha-D-Glucose <=> ADP + alpha-D-Glucose 6-phosphate (R01786, EC 2.7.1.2). Catalysed by glucokinase: CKO_00412.
2. alpha-D-Glucose 6-phosphate <=> D-Glucose 1-phosphate. D-Glucose 1-phosphate <=> alpha-D-Glucose 6-phosphate (R00959, EC 5.4.2.2). Catalysed by phosphoglucomutase: CKO_02471.
3. D-Glucose 1-phosphate <=> UDP-glucose. UTP + D-Glucose 1-phosphate <=> Diphosphate + UDP-glucose (R00289, EC 2.7.7.9). Catalysed by UTP--glucose-1-phosphate uridylyltransferase: CKO_00745, CKO_01314.

[GDP-Man biosynthesis, Fru-6P => GDP-Man (module M01000, complete in this genome)]
1. D-Fructose 6-phosphate <=> D-Mannose 6-phosphate. D-Mannose 6-phosphate <=> D-Fructose 6-phosphate (R00772, EC 5.3.1.8). Catalysed by mannose-6-phosphate isomerase: CKO_01624.
2. D-Mannose 6-phosphate <=> D-Mannose 1-phosphate (R01818, EC 5.4.2.8). Catalysed by phosphomannomutase: CKO_00737.
3. D-Mannose 1-phosphate <=> GDP-mannose. GTP + D-Mannose 1-phosphate <=> Diphosphate + GDP-mannose (R00885, EC 2.7.7.13). Catalysed by mannose-1-phosphate guanylyltransferase: CKO_00736.

[UDP-Gal biosynthesis, Gal => UDP-Gal (module M00554, complete in this genome)]
1. alpha-D-Galactose => alpha-D-Galactose 1-phosphate. ATP + alpha-D-Galactose <=> ADP + alpha-D-Galactose 1-phosphate (R01092, EC 2.7.1.6). Catalysed by galactokinase: CKO_02378.
2. alpha-D-Galactose 1-phosphate <=> UDP-alpha-D-galactose. UDP-glucose + alpha-D-Galactose 1-phosphate <=> D-Glucose 1-phosphate + UDP-alpha-D-galactose (R00955, EC 2.7.7.12). Catalysed by UDPglucose--hexose-1-phosphate uridylyltransferase: CKO_02377.

[UDP-Galf biosynthesis, UDP-Glc => UDP-Galf (module M01004, complete in this genome)]
1. UDP-glucose <=> UDP-alpha-D-galactose (R00291, EC 5.1.3.2). Catalysed by UDP-glucose 4-epimerase: CKO_02376.
2. UDP-alpha-D-galactose <=> UDP-alpha-D-galactofuranose (R00505, EC 5.4.99.9). Catalysed by UDP-galactopyranose mutase: CKO_00754.

[Further reactions]
1,6-Anhydro-N-acetyl-beta-muramate => N-Acetylmuramic acid 6-phosphate. ATP + 1,6-Anhydro-N-acetyl-beta-muramate + H2O <=> ADP + N-Acetylmuramic acid 6-phosphate (R12755, EC 2.7.1.170). Catalysed by anhydro-N-acetylmuramic acid kinase: CKO_01652.
UDP-glucose => UDP-glucuronate. UDP-glucose + H2O + 2 NAD+ <=> UDP-glucuronate + 2 NADH + 2 H+ (R00286, EC 1.1.1.22). Catalysed by UDPglucose 6-dehydrogenase: CKO_00757.
N-Acetyl-D-glucosamine => N-Acetyl-D-glucosamine 6-phosphate. ATP + N-Acetyl-D-glucosamine <=> ADP + N-Acetyl-D-glucosamine 6-phosphate (R01201, EC 2.7.1.59). Catalysed by N-acetylglucosamine kinase: CKO_01932.
D-Glucosamine 6-phosphate => D-Fructose 6-phosphate. D-Glucosamine 6-phosphate + H2O <=> D-Fructose 6-phosphate + Ammonia (R00765, EC 3.5.99.6). Catalysed by glucosamine-6-phosphate deaminase: CKO_02486.
UDP-N-acetyl-alpha-D-glucosamine <=> UDP-N-acetyl-D-mannosamine (R00420, EC 5.1.3.14). Catalysed by UDP-N-acetylglucosamine 2-epimerase (non-hydrolysing): CKO_00127.
Chitin => N-Acetyl-D-glucosamine. Chitin + H2O <=> N-Acetyl-D-glucosamine + Chitin (R01206, EC 3.2.1.14). Catalysed by chitinase: CKO_02217.
N-Acetyl-D-mannosamine => N-Acetyl-D-mannosamine 6-phosphate. ATP + N-Acetyl-D-mannosamine <=> ADP + N-Acetyl-D-mannosamine 6-phosphate (R02705, EC 2.7.1.60). Catalysed by N-acylmannosamine kinase: CKO_04625.
N-Acetyl-D-mannosamine 6-phosphate <=> N-Acetyl-D-glucosamine 6-phosphate. N-Acetyl-D-glucosamine 6-phosphate <=> N-Acetyl-D-mannosamine 6-phosphate (R02087, EC 5.1.3.9). Catalysed by N-acylglucosamine-6-phosphate 2-epimerase: CKO_04626.
N-Acetyl-D-glucosamine 6-phosphate => D-Glucosamine 6-phosphate. N-Acetyl-D-glucosamine 6-phosphate + H2O <=> D-Glucosamine 6-phosphate + Acetate (R02059, EC 3.5.1.25). Catalysed by N-acetylglucosamine-6-phosphate deacetylase: CKO_02487.
N-Acetyl-D-glucosamine => N-Acetyl-D-glucosamine 6-phosphate. Protein N(pi)-phospho-L-histidine + N-Acetyl-D-glucosamine <=> Protein histidine + N-Acetyl-D-glucosamine 6-phosphate (R05199, EC 2.7.1.193). Catalysed by sugar PTS system EIIA component: CKO_00375; N-acetylglucosamine PTS system EIICBA or EIICB component: CKO_02485.
Chitin => Chitobiose. Chitin + H2O <=> Chitobiose + Chitin (R02334, EC 3.2.1.14). Catalysed by chitinase: CKO_02217.
Chitobiose => N-Acetyl-D-glucosamine. Chitobiose + H2O <=> 2 N-Acetyl-D-glucosamine (R00022, EC 3.2.1.52). Catalysed by beta-N-acetylhexosaminidase: CKO_01949.
N-Acetylmuramic acid 6-phosphate <=> N-Acetyl-D-glucosamine 6-phosphate. (R)-Lactate + N-Acetyl-D-glucosamine 6-phosphate <=> N-Acetylmuramic acid 6-phosphate + H2O (R08555, EC 4.2.1.126). Catalysed by N-acetylmuramic acid 6-phosphate etherase: CKO_00222, CKO_00359.
N-Acetylmuramate => N-Acetylmuramic acid 6-phosphate. N-Acetylmuramate + Protein N(pi)-phospho-L-histidine <=> N-Acetylmuramic acid 6-phosphate + Protein histidine (R08559, EC 2.7.1.192). Catalysed by sugar PTS system EIIA component: CKO_00375; N-acetylmuramic acid PTS system EIICB component: CKO_00358.
alpha-D-Glucose 6-phosphate <=> beta-D-Fructose 6-phosphate (R02740, EC 5.3.1.9). Catalysed by glucose-6-phosphate isomerase: CKO_03893.
alpha-D-Glucose 6-phosphate <=> D-Fructose 6-phosphate (R13199, EC 5.3.1.9). Catalysed by glucose-6-phosphate isomerase: CKO_03893.
D-Glucose 1-phosphate <=> ADP-glucose. ATP + D-Glucose 1-phosphate <=> Diphosphate + ADP-glucose (R00948, EC 2.7.7.27). Catalysed by glucose-1-phosphate adenylyltransferase: CKO_04849.
D-Glucose 1-phosphate => dTDP-glucose. dTTP + D-Glucose 1-phosphate <=> Diphosphate + dTDP-glucose (R02328, EC 2.7.7.24). Catalysed by glucose-1-phosphate thymidylyltransferase: CKO_00130.
UDP-L-arabinose <=> UDP-L-arabinofuranose (R09009, EC 5.4.99.9). Catalysed by UDP-galactopyranose mutase: CKO_00754.
D-Mannose => D-Mannose 6-phosphate. Protein N(pi)-phospho-L-histidine + D-Mannose <=> Protein histidine + D-Mannose 6-phosphate (R02630, EC 2.7.1.191). Catalysed by mannose PTS system EIIAB component: CKO_01161; mannose PTS system EIIC component: CKO_01160; mannose PTS system EIID component: CKO_01159.
D-Fructose => D-Fructose 6-phosphate. ATP + D-Fructose <=> ADP + D-Fructose 6-phosphate (R00760, EC 2.7.1.4). Catalysed by fructokinase: CKO_02777, CKO_02947.
D-Glucose => alpha-D-Glucose 6-phosphate. Protein N(pi)-phospho-L-histidine + D-Glucose <=> Protein histidine + alpha-D-Glucose 6-phosphate (R02738, EC 2.7.1.199). Catalysed by sugar PTS system EIIA component: CKO_00375; glucose PTS system EIICB or EIICBA component: CKO_01957; maltose/glucose PTS system EIICB component: CKO_01628, CKO_04538.
N-Acetyl-D-galactosamine => N-Acetyl-D-galactosamine 6-phosphate. N-Acetyl-D-galactosamine + Protein N(pi)-phospho-L-histidine <=> N-Acetyl-D-galactosamine 6-phosphate + Protein histidine (R08366, EC 2.7.1.-). Catalysed by N-acetylgalactosamine PTS system EIIA component: CKO_04534; N-acetylgalactosamine PTS system EIIB component: CKO_04531; N-acetylgalactosamine PTS system EIIC component: CKO_04532; N-acetylgalactosamine PTS system EIID component: CKO_04533.
N-Acetyl-D-galactosamine 6-phosphate => D-Galactosamine 6-phosphate. N-Acetyl-D-galactosamine 6-phosphate + H2O <=> D-Galactosamine 6-phosphate + Acetate (R05168, EC 3.5.1.-). Catalysed by N-acetylgalactosamine-6-phosphate deacetylase: CKO_04535.
D-Galactosamine => D-Galactosamine 6-phosphate. D-Galactosamine + Protein N(pi)-phospho-L-histidine <=> D-Galactosamine 6-phosphate + Protein histidine (R08367, EC 2.7.1.-). Catalysed by N-acetylgalactosamine PTS system EIIA component: CKO_04534.

[Modules complete in this genome]
UDP-Glc biosynthesis, Glc => UDP-Glc (M00549)
UDP-Gal biosynthesis, Gal => UDP-Gal (M00554)
UDP-GlcNAc biosynthesis, prokaryotes, Fru-6P => UDP-GlcNAc (M00909)
UDP-MurNAc biosynthesis, Fru-6P => UDP-MurNAc (M00995)
UDP-Galf biosynthesis, UDP-Glc => UDP-Galf (M01004)
GDP-Man biosynthesis, Fru-6P => GDP-Man (M01000)
